# Peptidoglycan biosynthesis - Paenibacillus pabuli
KEGG pathway ppab00550
Organism: Paenibacillus pabuli (Prokaryotes > Bacteria > Bacilli > Paenibacillus)
Genes are placed on KEGG's reference pathway by orthology. The organism may not use every step.
Class: Metabolism > Glycan biosynthesis and metabolism

Peptidoglycan is a macromolecule made of long aminosugar strands cross-linked by short peptides. It forms the cell wall in bacteria surrounding the cytoplasmic membrane. The glycan strands are typically comprised of repeating N-acetylglucosamine (GlcNAc) and N-acetylmuramic acid (MurNAc) disaccharides. Each MurNAc is linked to a peptide of three to five amino acid residues. Disaccharide subunits are first assembled on the cytoplasmic side of the bacterial membrane on a polyisoprenoid anchor (lipid I and II). Polymerization of disaccharide subunits by transglycosylases and cross-linking of glycan strands by transpeptidases occur on the other side of the membrane. Bacterial cell wall biosynthesis inhibitors form a major class of antibiotics.

Reactions:
UDP-N-acetyl-alpha-D-glucosamine => UDP-N-acetyl-3-(1-carboxyvinyl)-D-glucosamine. Phosphoenolpyruvate + UDP-N-acetyl-alpha-D-glucosamine <=> UDP-N-acetyl-3-(1-carboxyvinyl)-D-glucosamine + Orthophosphate (R00660, EC 2.5.1.7). Catalysed by UDP-N-acetylglucosamine 1-carboxyvinyltransferase: murA (KET34_24160), KET34_00605, murA (KET34_31340).
UDP-N-acetyl-3-(1-carboxyvinyl)-D-glucosamine => UDP-N-acetylmuramate. UDP-N-acetylmuramate + NAD+ <=> UDP-N-acetyl-3-(1-carboxyvinyl)-D-glucosamine + NADH + H+ (R03191, EC 1.3.1.98). Catalysed by UDP-N-acetylmuramate dehydrogenase: murB (KET34_24165), murB (KET34_16290).
UDP-N-acetylmuramate => UDP-N-acetylmuramoyl-L-alanine. ATP + UDP-N-acetylmuramate + L-Alanine <=> ADP + Orthophosphate + UDP-N-acetylmuramoyl-L-alanine (R03193, EC 6.3.2.8). Catalysed by UDP-N-acetylmuramate--alanine ligase: KET34_27740.
UDP-N-acetylmuramoyl-L-alanine => UDP-N-acetylmuramoyl-L-alanyl-D-glutamate. ATP + UDP-N-acetylmuramoyl-L-alanine + D-Glutamate <=> ADP + Orthophosphate + UDP-N-acetylmuramoyl-L-alanyl-D-glutamate (R02783, EC 6.3.2.9). Catalysed by UDP-N-acetylmuramoylalanine--D-glutamate ligase: KET34_24180.
UDP-N-acetylmuramoyl-L-alanyl-gamma-D-glutamyl-L-lysine + D-Alanyl-D-alanine => UDPMurNAc(oyl-L-Ala-D-gamma-Glu-L-Lys-D-Ala-D-Ala). ATP + UDP-N-acetylmuramoyl-L-alanyl-gamma-D-glutamyl-L-lysine + D-Alanyl-D-alanine <=> ADP + Orthophosphate + UDPMurNAc(oyl-L-Ala-D-gamma-Glu-L-Lys-D-Ala-D-Ala) (R04573, EC 6.3.2.10). Catalysed by UDP-N-acetylmuramoyl-tripeptide--D-alanyl-D-alanine ligase: KET34_24190.
UDPMurNAc(oyl-L-Ala-D-gamma-Glu-L-Lys-D-Ala-D-Ala) + di-trans,poly-cis-Undecaprenyl phosphate => MurAc(oyl-L-Ala-D-gamma-Glu-L-Lys-D-Ala-D-Ala)-diphospho-undecaprenol. UDPMurNAc(oyl-L-Ala-D-gamma-Glu-L-Lys-D-Ala-D-Ala) + di-trans,poly-cis-Undecaprenyl phosphate <=> UMP + MurAc(oyl-L-Ala-D-gamma-Glu-L-Lys-D-Ala-D-Ala)-diphospho-undecaprenol (R05629, EC 2.7.8.13). Catalysed by phospho-N-acetylmuramoyl-pentapeptide-transferase: mraY (KET34_24185).
MurAc(oyl-L-Ala-D-gamma-Glu-L-Lys-D-Ala-D-Ala)-diphospho-undecaprenol => Undecaprenyl-diphospho-N-acetylmuramoyl-(N-acetylglucosamine)-L-alanyl-gamma-D-glutamyl-L-lysyl-D-alanyl-D-alanine. MurAc(oyl-L-Ala-D-gamma-Glu-L-Lys-D-Ala-D-Ala)-diphospho-undecaprenol + UDP-N-acetyl-alpha-D-glucosamine <=> Undecaprenyl-diphospho-N-acetylmuramoyl-(N-acetylglucosamine)-L-alanyl-gamma-D-glutamyl-L-lysyl-D-alanyl-D-alanine + UDP (R05662, EC 2.4.1.227). Catalysed by UDP-N-acetylglucosamine--N-acetylmuramyl-(pentapeptide) pyrophosphoryl-undecaprenol N-acetylglucosamine transferase: murG (KET34_24170).
UDP-N-acetylmuramoyl-L-alanyl-D-glutamate => UDP-N-acetylmuramoyl-L-alanyl-gamma-D-glutamyl-meso-2,6-diaminopimelate. ATP + UDP-N-acetylmuramoyl-L-alanyl-D-glutamate + meso-2,6-Diaminoheptanedioate <=> ADP + Orthophosphate + UDP-N-acetylmuramoyl-L-alanyl-gamma-D-glutamyl-meso-2,6-diaminopimelate (R02788, EC 6.3.2.13). Catalysed by UDP-N-acetylmuramoyl-L-alanyl-D-glutamate--2,6-diaminopimelate ligase: KET34_24195.
UDP-N-acetylmuramoyl-L-alanyl-gamma-D-glutamyl-meso-2,6-diaminopimelate + D-Alanyl-D-alanine => UDP-N-acetylmuramoyl-L-alanyl-D-glutamyl-6-carboxy-L-lysyl-D-alanyl-D-alanine. ATP + UDP-N-acetylmuramoyl-L-alanyl-gamma-D-glutamyl-meso-2,6-diaminopimelate + D-Alanyl-D-alanine <=> ADP + Orthophosphate + UDP-N-acetylmuramoyl-L-alanyl-D-glutamyl-6-carboxy-L-lysyl-D-alanyl-D-alanine (R04617, EC 6.3.2.10). Catalysed by UDP-N-acetylmuramoyl-tripeptide--D-alanyl-D-alanine ligase: KET34_24190.
UDP-N-acetylmuramoyl-L-alanyl-D-glutamyl-6-carboxy-L-lysyl-D-alanyl-D-alanine + di-trans,poly-cis-Undecaprenyl phosphate => Undecaprenyl-diphospho-N-acetylmuramoyl-L-alanyl-D-glutamyl-meso-2,6-diaminopimeloyl-D-alanyl-D-alanine. UDP-N-acetylmuramoyl-L-alanyl-D-glutamyl-6-carboxy-L-lysyl-D-alanyl-D-alanine + di-trans,poly-cis-Undecaprenyl phosphate <=> UMP + Undecaprenyl-diphospho-N-acetylmuramoyl-L-alanyl-D-glutamyl-meso-2,6-diaminopimeloyl-D-alanyl-D-alanine (R05630, EC 2.7.8.13). Catalysed by phospho-N-acetylmuramoyl-pentapeptide-transferase: mraY.
Undecaprenyl-diphospho-N-acetylmuramoyl-L-alanyl-D-glutamyl-meso-2,6-diaminopimeloyl-D-alanyl-D-alanine => Undecaprenyl-diphospho-N-acetylmuramoyl-(N-acetylglucosamine)-L-alanyl-D-glutamyl-meso-2,6-diaminopimeloyl-D-alanyl-D-alanine. Undecaprenyl-diphospho-N-acetylmuramoyl-L-alanyl-D-glutamyl-meso-2,6-diaminopimeloyl-D-alanyl-D-alanine + UDP-N-acetyl-alpha-D-glucosamine <=> Undecaprenyl-diphospho-N-acetylmuramoyl-(N-acetylglucosamine)-L-alanyl-D-glutamyl-meso-2,6-diaminopimeloyl-D-alanyl-D-alanine + UDP (R05032, EC 2.4.1.227). Catalysed by UDP-N-acetylglucosamine--N-acetylmuramyl-(pentapeptide) pyrophosphoryl-undecaprenol N-acetylglucosamine transferase: murG.
UDP-N-acetyl-3-(1-carboxyvinyl)-D-glucosamine => UDP-N-acetylmuramate. UDP-N-acetylmuramate + NADP+ <=> UDP-N-acetyl-3-(1-carboxyvinyl)-D-glucosamine + NADPH + H+ (R03192, EC 1.3.1.98). Catalysed by UDP-N-acetylmuramate dehydrogenase: murB.
D-Alanine <=> D-Alanyl-D-alanine. ATP + 2 D-Alanine <=> ADP + Orthophosphate + D-Alanyl-D-alanine (R01150, EC 6.3.2.4). Catalysed by D-alanine-D-alanine ligase: KET34_03630, KET34_33315.
di-trans,poly-cis-Undecaprenol => di-trans,poly-cis-Undecaprenyl phosphate. ATP + di-trans,poly-cis-Undecaprenol <=> ADP + di-trans,poly-cis-Undecaprenyl phosphate (R05626, EC 2.7.1.66). Catalysed by undecaprenol kinase: KET34_24445.
trans,trans-Farnesyl diphosphate => di-trans,poly-cis-Undecaprenyl diphosphate. trans,trans-Farnesyl diphosphate + 8 Isopentenyl diphosphate <=> di-trans,poly-cis-Undecaprenyl diphosphate + 8 Diphosphate (R06447, EC 2.5.1.31). Catalysed by undecaprenyl diphosphate synthase: uppS (KET34_25690), KET34_12795.
di-trans,poly-cis-Undecaprenyl diphosphate => di-trans,poly-cis-Undecaprenyl phosphate. di-trans,poly-cis-Undecaprenyl diphosphate + H2O <=> di-trans,poly-cis-Undecaprenyl phosphate + Orthophosphate (R05627, EC 3.6.1.27). Catalysed by undecaprenyl-diphosphatase: bacA (KET34_29935), KET34_16410; undecaprenyl-diphosphatase: KET34_26950, KET34_06460, KET34_09395.

Other genes on the map:
KET34_21185: PBP1A family penicillin-binding protein [K12555; EC 2.4.99.28, 3.4.16.4]
KET34_07980: PBP1A family penicillin-binding protein [K12555; EC 2.4.99.28, 3.4.16.4]
KET34_00540: PBP1A family penicillin-binding protein [K21464; EC 2.4.99.28, 3.4.16.4]
KET34_24200: stage V sporulation protein D [K08384]
KET34_24205: PASTA domain-containing protein [K08384]
KET34_22395: D-alanyl-D-alanine carboxypeptidase [K07258; EC 3.4.16.4]
KET34_22695: D-alanyl-D-alanine carboxypeptidase [K07258; EC 3.4.16.4]
KET34_00425: D-alanyl-D-alanine carboxypeptidase [K07258; EC 3.4.16.4]
KET34_34125: D-alanyl-D-alanine carboxypeptidase [K07258; EC 3.4.16.4]
KET34_02995: D-alanyl-D-alanine carboxypeptidase family protein [K07260; EC 3.4.17.14]
KET34_03595: M15 family metallopeptidase [K07260; EC 3.4.17.14]
KET34_14705: M15 family metallopeptidase [K07260; EC 3.4.17.14]
KET34_16095: D-alanyl-D-alanine carboxypeptidase family protein [K18866; EC 3.4.13.22, 3.4.17.14]
KET34_23630: transglycosylase domain-containing protein [K03693]
